Chorismate biosynthesis in Rosenbergiella nectarea

Class: Metabolic intermediate biosynthesis. Proteins placed by automatic annotation (unreviewed entries).

Sub-pathway: chorismate from D-erythrose 4-phosphate and phosphoenolpyruvate
Step 1 of 7: 3-deoxy-7-phosphoheptulonate synthase (EC 2.5.1.54). Genes: SAMN05216522_103192 (A0A1H9GFJ2), SAMN05216522_10491 (A0A1H9H603), SAMN05216522_11640 (A0A1H9MLA0)
  D-erythrose 4-phosphate + phosphoenolpyruvate + H2O = 7-phospho-2-dehydro-3-deoxy-D-arabino-heptonate + phosphate [RHEA:14717]
Step 2 of 7: 3-dehydroquinate synthase (EC 4.2.3.4). Genes: aroB (SAMN05216522_11032, A0A1H9KTV7)
  7-phospho-2-dehydro-3-deoxy-D-arabino-heptonate = 3-dehydroquinate + phosphate [RHEA:21968]
Step 3 of 7: 3-dehydroquinate dehydratase (EC 4.2.1.10). Genes: aroQ (SAMN05216522_10151, A0A1H9CXN3)
  3-dehydroquinate = 3-dehydroshikimate + H2O [RHEA:21096]
Step 4 of 7: shikimate dehydrogenase (NADP(+)) (EC 1.1.1.25). Genes: SAMN05216522_103131 (A0A1H9GAG0), aroE (SAMN05216522_10464, A0A1H9H3N4), aroE (SAMN05216522_11845, A0A1H9MVZ5)
  shikimate + NADP(+) = 3-dehydroshikimate + NADPH + H(+) [RHEA:17737]
Step 5 of 7: shikimate kinase (EC 2.7.1.71). Genes: aroK (SAMN05216522_10690, A0A1H9IKW4), aroK (SAMN05216522_11033, A0A1H9KTQ5)
  shikimate + ATP = 3-phosphoshikimate + ADP + H(+) [RHEA:13121]
Step 6 of 7: 3-phosphoshikimate 1-carboxyvinyltransferase (EC 2.5.1.19). Genes: aroA (SAMN05216522_104168, A0A1H9HCK4)
  3-phosphoshikimate + phosphoenolpyruvate = 5-O-(1-carboxyvinyl)-3-phosphoshikimate + phosphate [RHEA:21256]
Step 7 of 7: chorismate synthase (EC 4.2.3.5). Genes: aroC (SAMN05216522_11170, A0A1H9LE98)
  5-O-(1-carboxyvinyl)-3-phosphoshikimate = chorismate + phosphate [RHEA:21020]
